Organism: Bathycoccus prasinos
Source: PlantRegMap
Method: promoter scan with the factor's binding motif, no further support

Genes with the motif in their promoter (745):
Bathy01g00880, Bathy04g02400, Bathy14g02960, Bathy11g02340, Bathy01g04750, Bathy06g02990, Bathy14g00810, Bathy04g03590, Bathy08g03860, Bathy01g05100, Bathy11g03820, Bathy03g03070, Bathy01g04320, Bathy01g00040, Bathy11g01970, Bathy09g02110, Bathy14g02660, Bathy02g03240, Bathy02g01750, Bathy08g01740, Bathy01g02360, Bathy12g00030, Bathy06g00760, Bathy03g00680, Bathy18g00960,
Bathy04g02680, Bathy16g02210, Bathy17g00240, Bathy11g02590, Bathy10g00610, Bathy01g02370, Bathy09g01380, Bathy01g05400, Bathy02g04070, Bathy12g03150, Bathy10g03890, Bathy05g02590, Bathy06g04210, Bathy07g01440, Bathy02g04440, Bathy04g04310, Bathy06g02780, Bathy11g00810, Bathy05g04800, Bathy03g03830, Bathy10g01730, Bathy10g02420, Bathy01g01270, Bathy14g00150, Bathy17g00390,
Bathy05g02150, Bathy05g03180, Bathy12g02000, Bathy01g05260, Bathy02g00130, Bathy04g03160, Bathy01g05160, Bathy01g05370, Bathy04g03430, Bathy02g04030, Bathy04g01620, Bathy09g02570, Bathy17g00440, Bathy11g00670, Bathy02g05300, Bathy11g03560, Bathy02g01450, Bathy04g01220, Bathy08g04390, Bathy12g02990, Bathy08g00560, Bathy05g02400, Bathy01g03030, Bathy15g00020, Bathy01g00510,
Bathy05g00110, Bathy01g03340, Bathy14g01420, Bathy02g00620, Bathy11g02580, Bathy01g01260, Bathy11g00760, Bathy09g04120, Bathy04g04480, Bathy16g00670, Bathy09g02740, Bathy13g02540, Bathy11g01430, Bathy12g00970, Bathy09g01640, Bathy07g00380, Bathy10g03230, Bathy06g00060, Bathy03g03920, Bathy17g01070, Bathy10g02550, Bathy01g03110, Bathy03g05340, Bathy03g01530, Bathy06g02980,
Bathy01g06180, Bathy18g00630, Bathy07g00390, Bathy14g02210, Bathy14g02440, Bathy02g02200, Bathy14g00430, Bathy14g02470, Bathy14g00500, Bathy09g02000, Bathy11g01510, Bathy16g00050, Bathy15g01330, Bathy18g00980, Bathy10g04260, Bathy05g01880, Bathy14g03470, Bathy05g03700, Bathy02g01400, Bathy05g02920, Bathy03g05220, Bathy09g02030, Bathy10g00870, Bathy14g01560, Bathy08g01760,
Bathy17g01080, Bathy08g02390, Bathy09g04200, Bathy01g01070, Bathy05g01250, Bathy14g02570, Bathy09g03680, Bathy14g03090, Bathy11g03710, Bathy03g03950, Bathy04g00460, Bathy04g01420, Bathy04g04330, Bathy01g03100, Bathy01g05250, Bathy03g02660, Bathy03g04700, Bathy05g03530, Bathy11g01080, Bathy04g02670, Bathy02g05550, Bathy17g01720, Bathy08g00350, Bathy15g00410, Bathy02g04400,
Bathy09g02020, Bathy08g04060, Bathy08g04600, Bathy14g02420, Bathy16g01870, Bathy06g04070, Bathy17g00340, Bathy05g00580, Bathy03g00690, Bathy17g01330, Bathy04g02140, Bathy19g00350, Bathy13g01760, Bathy06g04290, Bathy13g01130, Bathy01g00830, Bathy14g02620, Bathy16g02170, Bathy01g04410, Bathy05g00520, Bathy15g00680, Bathy16g00060, Bathy04g04270, Bathy18g01440, Bathy02g04160,
Bathy14g02370, Bathy03g01330, Bathy13g01630, Bathy01g04910, Bathy05g01210, Bathy11g01310, Bathy12g02310, Bathy15g01370, Bathy11g02740, Bathy14g02770, Bathy11g00260, Bathy08g03010, Bathy12g01230, PsbI, Bathy14g02945, Bathy05g03470, Bathy02g01660, Bathy08g02490, Caf1, Bathy05g01100, Bathy03g01610, Bathy01g03170, Bathy01g00640, Bathy04g02590, Bathy11g01600,
Bathy02g02410, Bathy15g02200, Bathy12g03000, Bathy15g02020, Bathy06g02960, Bathy09g02540, Bathy05g00680, Bathy11g02150, Bathy02g05690, Bathy07g03240, Bathy05g01460, Bathy01g04900, Bathy06g02890, Bathy07g01630, Bathy17g02100, Bathy05g00040, Bathy05g05030, Bathy11g01690, Bathy05g03020, Bathy09g03690, Bathy15g00370, Bathy03g04720, Bathy01g04330, Bathy02g04330, Bathy03g01990,
Bathy14g01920, Bathy16g00560, Bathy05g02160, Bathy09g02010, Bathy19g00550, Bathy14g01570, Bathy01g03580, Bathy10g03900, Bathy01g05940, Bathy16g00550, Bathy04g04070, Bathy01g06840, Bathy12g03010, Bathy10g03880, Bathy11g03350, Bathy19g00660, Bathy14g00110, Bathy14g00510, Bathy01g00500, Bathy03g02860, Bathy09g02700, Bathy14g02930, Bathy08g00970, Bathy17g00880, Bathy02g02380,
Bathy13g00580, Bathy04g05030, Bathy10g03220, Bathy01g04740, Bathy16g01030, Bathy06g00860, Bathy09g00040, Bathy04g04640, Bathy05g00590, Bathy01g05430, Bathy08g00260, Bathy01g01300, Bathy12g00890, Bathy15g02340, Bathy04g02290, Bathy01g03510, Bathy13g00390, Bathy14g02430, Bathy11g03660, Bathy12g00100, Bathy02g06080, Bathy10g00480, Bathy13g00240, Bathy14g02160, Bathy11g01760,
Bathy16g01860, Bathy01g03590, Bathy03g04710, Bathy03g05050, Bathy02g05510, Bathy01g06620, Bathy15g01410, Bathy13g02010, Bathy16g00100, Bathy02g00790, KAPA-synthase, Bathy12g01220, Bathy05g03480, Bathy01g03160, Bathy05g01870, Bathy16g00110, Bathy03g01540, Bathy11g03650, Bathy12g02570, Bathy06g01930, Bathy08g04780, Bathy04g01630, Bathy03g01780, Bathy14g01590, Bathy07g01530,
Bathy01g03090, Bathy06g00140, Bathy13g01620, Bathy12g03530, Bathy14g01140, Bathy10g01640, Bathy05g01200, Bathy08g00910, Bathy09g00360, BathyCg00240, Bathy11g01160, Bathy02g05700, Bathy13g00660, Bathy04g01980, Bathy03g04300, Bathy09g01000, Bathy02g04170, Bathy14g01540, Bathy02g04800, Bathy07g00960, Bathy08g03070, Bathy14g00040, Bathy01g00990, Bathy17g00980, Bathy14g03310,
Bathy16g00850, Bathy07g01760, Bathy10g00650, Bathy05g00050, Bathy14g02650, Bathy17g00540, Bathy11g00410, Bathy11g02640, Bathy15g02700, Bathy10g01270, Bathy02g03940, Bathy10g00690, Bathy04g00970, Bathy03g02510, Bathy14g03030, Bathy01g03720, Bathy14g01630, Bathy16g00070, Bathy01g06050, Bathy01g05690, Bathy04g04710, Bathy12g00880, Bathy01g03120, Bathy02g05190, Bathy15g02500,
Bathy10g00660, biotin, Bathy15g02190, Bathy06g01830, Tim, Bathy01g02040, Bathy06g04060, Bathy19g00180, Bathy17g00890, Bathy08g04070, Bathy14g00070, Bathy14g03130, Bathy03g02400, Rpl14, Bathy14g02480, Bathy05g02390, Bathy10g02970, Bathy03g00910, Bathy03g00920, Bathy02g04660, Bathy11g00940, Bathy16g00040, Bathy04g03180, Bathy13g01720, Bathy07g03980,
Bathy01g05330, Bathy13g02400, Bathy13g00380, Bathy05g02680, Bathy11g03290, Bathy05g00500, Bathy01g05910, Bathy01g02970, Bathy05g03510, Bathy16g02480, Bathy06g00390, Bathy15g02120, Bathy14g01850, Bathy18g00970, Bathy09g01540, Bathy04g01040, Bathy04g00780, Bathy14g00760, Bathy04g02210, Bathy06g00070, Bathy05g02810, Bathy09g02100, Bathy06g01810, Bathy13g01400, Bathy14g01450,
Bathy16g01220, Bathy15g00960, Bathy14g00650, Bathy19g00030, Bathy14g03140, Bathy05g03520, Bathy02g04750, Bathy02g05440, Bathy01g02990, Bathy11g02630, Bathy08g02880, Bathy13g02850, Bathy12g00900, Bathy08g00390, Bathy10g01020, Bathy07g02210, Bathy04g01170, Bathy01g05900, Bathy01g04000, Bathy11g01780, Bathy07g01500, Bathy01g03870, Bathy03g04480, Bathy05g03410, Rpl16,
Bathy15g00350, Bathy10g00980, Ycf9, Bathy02g04760, Bathy07g01580, Bathy06g02430, Bathy09g00980, Bathy07g03770, Bathy11g00480, Bathy12g00980, Bathy07g03230, Bathy01g07230, Bathy01g02920, Bathy13g02810, Bathy10g03870, Bathy01g01290, Bathy10g02060, Bathy02g04430, Bathy02g05710, Bathy02g00390, Bathy10g00800, Bathy05g03170, Bathy04g01910, Bathy03g03380, Bathy03g00330,
Bathy16g00880, Bathy03g04470, Bathy03g02500, Bathy05g01650, Bathy08g04100, Bathy01g06460, Bathy03g00700, Bathy07g00530, Bathy02g04100, Bathy02g00780, Bathy01g00970, Bathy02g01860, Bathy08g02420, Bathy16g01620, Bathy14g00170, Bathy03g00770, Bathy14g00890, Bathy02g02110, Bathy03g00410, Bathy01g01720, Bathy06g02410, Bathy09g01730, Bathy07g01620, Bathy01g06060, Bathy02g05465,
Bathy18g00830, Bathy09g03420, Bathy03g01420, Bathy11g03270, Bathy01g03350, Bathy02g00850, Bathy03g03840, Bathy03g03850, Bathy10g03400, Bathy04g02900, Bathy17g00250, Bathy01g04760, Bathy06g01640, Bathy18g00400, Bathy02g05460, Bathy05g03250, Bathy03g03600, Bathy15g00180, Bathy14g02490, Bathy09g00730, Bathy12g02840, Bathy14g01320, Bathy04g04320, Bathy08g00360, Bathy05g00330,
Bathy10g00490, Bathy16g01440, Bathy04g03920, Bathy11g01810, Bathy14g00940, PsbH, Bathy03g03820, Bathy03g05270, Bathy02g00840, Bathy10g01690, Bathy08g04110, Bathy13g01410, Bathy05g02410, Bathy03g02340, Bathy18g01000, Bathy14g01580, Bathy05g02820, Bathy07g01750, Bathy05g03670, Bathy06g00720, Bathy11g00930, Bathy11g02450, Bathy04g04060, Bathy01g04890, Bathy05g04560,
Bathy10g02740, Bathy01g07240, Bathy07g00690, Bathy11g03260, Bathy06g02020, Bathy14g02590, Bathy08g01270, Bathy12g03740, Bathy08g01840, Bathy04g04770, Bathy16g01610, Bathy16g01960, Bathy15g02710, Bathy04g04700, Bathy02g04570, Bathy10g04270, Bathy19g00190, Bathy14g02600, Bathy01g00130, Bathy02g02190, Bathy05g00340, Bathy14g02860, Bathy04g00960, Bathy18g01350, Bathy08g04020,
Bathy11g03300, Bathy08g04690, Bathy03g01580, Bathy04g05000, Bathy06g00850, Bathy07g04270, Bathy06g02030, Bathy03g00400, Bathy19g00450, Bathy09g04010, Bathy11g02220, Bathy06g02770, Bathy16g01580, Bathy09g04500, Bathy14g00610, Bathy15g01850, Bathy04g00820, Bathy05g01410, Bathy18g01150, Bathy05g03200, Bathy16g01970, Bathy16g02160, Bathy07g01640, Bathy02g06090, Bathy08g04930,
Bathy18g00840, Bathy17g01800, Bathy01g04730, Bathy01g03250, Bathy14g01640, Bathy08g01850, Bathy02g02130, Bathy17g01810, Bathy04g00770, Bathy12g02480, Bathy05g05080, Bathy11g02230, Bathy11g00740, Bathy06g03410, Bathy03g00270, Bathy16g00700, Bathy18g01070, Bathy03g05560, Bathy15g00640, Bathy03g00780, Bathy10g02470, Bathy14g00050, Bathy02g05680, Bathy15g00030, Bathy12g03280,
Bathy15g00010, Bathy01g00960, Bathy08g02770, Bathy10g03420, Bathy05g04210, Bathy04g02850, BathyCg00150, Bathy07g00540, Bathy13g01330, Bathy01g05170, Bathy17g00090, Bathy11g01300, Bathy06g02420, Bathy01g02930, Bathy12g01300, Bathy05g04880, Bathy03g01410, Bathy12g03480, Bathy17g00100, Bathy12g03520, Bathy03g02650, Bathy10g01950, Bathy11g02140, Bathy04g01230, Bathy14g00750,
Bathy17g01730, Bathy17g02090, Bathy10g03110, Bathy04g01310, Bathy02g04080, Bathy01g03710, Bathy08g00860, Bathy06g03070, Bathy17g00460, Bathy17g01500, Bathy01g05270, Bathy03g04790, Bathy13g00570, Bathy08g03060, Bathy14g00120, Bathy14g00860, Bathy11g03920, Bathy07g02340, Bathy11g03200, Bathy12g02820, Bathy06g01820, Bathy02g06120, Bathy15g01420, Bathy05g01240, Bathy14g02460,
Bathy09g04390, Bathy10g01030, Bathy12g02320, Bathy08g03990, Bathy04g03240, Bathy15g02160, Bathy14g02750, Bathy14g03300, Bathy04g03050, Bathy19g00050, Bathy14g01180, Bathy10g03410, Bathy04g03230, Bathy11g00470, Bathy02g00860, Bathy13g02260, Bathy02g02870, Bathy02g04090, Bathy08g02810, Bathy05g04870, Bathy11g00680, Bathy03g02330, Bathy18g00950, Bathy11g03720, PsaJ,
Bathy17g01420, Bathy12g01570, Bathy10g00230, Bathy16g02200, Bathy04g01300, Bathy19g00520, QS, Bathy05g00100, Bathy08g00550, Bathy07g04630, Bathy13g01730, Bathy18g01450, Bathy06g00380, Bathy12g01310, Bathy04g04280, Bathy08g00330, Bathy16g00130, Bathy18g00480, Bathy05g01490, Bathy18g00230, Bathy13g00790, Bathy05g02270, Bathy03g01620, Bathy03g01650, Bathy03g00160,
Bathy01g04560, Bathy04g01970, Bathy14g03080, Bathy04g00830, Bathy08g02340, Bathy07g03760, Bathy07g03750, Bathy11g01770, Bathy11g03840, Bathy14g02760, Bathy02g03930, Bathy01g05320, Bathy15g00430, Bathy05g01420, Bathy12g00910, Bathy04g00350, Bathy12g03680, Bathy17g00970, Bathy03g01790, Bathy05g02140, Bathy02g04560, Bathy17g00200, Bathy14g01250, Bathy05g00180, Bathy03g01660,
Bathy03g05400, Bathy12g01990, Bathy12g03670, Bathy06g02440, Bathy09g00610, Bathy03g03960, Bathy14g02870, Bathy08g01440, Bathy04g02830, Bathy15g00780, Bathy05g03690, Bathy13g01080, Bathy10g00050, Bathy05g04830, Bathy07g01490, Bathy14g01930, Bathy11g00330, Bathy09g01890, Bathy11g03830, Bathy02g05290

Regulon: Bathy07g01790 targets
Product: hypothetical protein
